Organism: Homo sapiens
Evidence: text mining, prediction, high-throughput screens or automatic expansion of pathway diagrams; not curated as such by hand

Text-mined or predicted regulation:
PRKACB (cAMP-dependent protein kinase catalytic subunit beta) acts on [this gene product] [NetworKIN; PMID 17570479]
PRKG1 (cGMP-dependent protein kinase 1) acts on [this gene product] [NetworKIN; PMID 17570479]
ZBTB32 (Zinc finger and BTB domain-containing protein 32) induces transcription of [this gene product] [ExTRI; PMID 11279021]
Transcription factors without a cited paper, each regulates transcription of [this gene product]: HES1 [ReMap, DoRothEA confidence D]

Target: AURKC
Identifier: Q9UQB9
Protein name: Aurora kinase C